Organism: Citrobacter freundii CFNIH1, genome GCA_000648515.1 (Gammaproteobacteria); 19 of 26 orthologous groups of one pathway present.

- AlaS, Alanyl-tRNA synthetase (COG0013; EC 6.1.1.7): CFNIH1_00490 (AHY10050.1, 875 aa)
  tRNA(Ala) + L-alanine + ATP = L-alanyl-tRNA(Ala) + AMP + diphosphate
- AsnS, Aspartyl/asparaginyl-tRNA synthetase (COG0017; EC 6.1.1.22): CFNIH1_14720 (AHY12724.1, 466 aa)
  tRNA(Asn) + L-asparagine + ATP = L-asparaginyl-tRNA(Asn) + AMP + diphosphate + H(+)
- ArgS, Arginyl-tRNA synthetase (COG0018; EC 6.1.1.19): CFNIH1_20525 (AHY13823.1, 577 aa)
  tRNA(Arg) + L-arginine + ATP = L-arginyl-tRNA(Arg) + AMP + diphosphate
- AspS, Aspartyl-tRNA synthetase (COG0173; EC 6.1.1.12): CFNIH1_20485 (AHY13815.1, 590 aa)
  tRNA(Asp) + L-aspartate + ATP = L-aspartyl-tRNA(Asp) + AMP + diphosphate
- CysS, Cysteinyl-tRNA synthetase (COG0215; EC 6.1.1.16): CFNIH1_12775 (AHY12360.1, 461 aa)
  tRNA(Cys) + L-cysteine + ATP = L-cysteinyl-tRNA(Cys) + AMP + diphosphate
- GlyS, Glycyl-tRNA synthetase beta subunit (COG0751; EC 6.1.1.14): CFNIH1_05420 (AHY10973.1, 689 aa)
  tRNA(Gly) + glycine + ATP = glycyl-tRNA(Gly) + AMP + diphosphate
- GlyQ, Glycyl-tRNA synthetase alpha subunit (COG0752; EC 6.1.1.14): CFNIH1_05425 (AHY10974.1, 303 aa)
  tRNA(Gly) + glycine + ATP = glycyl-tRNA(Gly) + AMP + diphosphate
- HisS, Histidyl-tRNA synthetase (COG0124; EC 6.1.1.21): CFNIH1_23945 (AHY14472.1, 424 aa)
  tRNA(His) + L-histidine + ATP = L-histidyl-tRNA(His) + AMP + diphosphate + H(+)
- IleS, Isoleucyl-tRNA synthetase (COG0060; EC 6.1.1.5): CFNIH1_09830 (AHY11791.1, 938 aa)
  tRNA(Ile) + L-isoleucine + ATP = L-isoleucyl-tRNA(Ile) + AMP + diphosphate
- LysU, Lysyl-tRNA synthetase (class II) (COG1190; EC 6.1.1.6): CFNIH1_01430 (AHY10227.1, 505 aa)
  tRNA(Lys) + L-lysine + ATP = L-lysyl-tRNA(Lys) + AMP + diphosphate
- MetG, Methionyl-tRNA synthetase (COG0143; EC 6.1.1.10): CFNIH1_21865 (AHY14079.1, 677 aa)
  tRNA(Met) + L-methionine + ATP = L-methionyl-tRNA(Met) + AMP + diphosphate
- PheS, Phenylalanyl-tRNA synthetase alpha subunit (COG0016; EC 6.1.1.20): CFNIH1_16635 (AHY13087.1, 327 aa)
  tRNA(Phe) + L-phenylalanine + ATP = L-phenylalanyl-tRNA(Phe) + AMP + diphosphate + H(+)
- PheT, Phenylalanyl-tRNA synthetase beta subunit (COG0072; EC 6.1.1.20): CFNIH1_16640 (AHY13088.1, 795 aa)
  tRNA(Phe) + L-phenylalanine + ATP = L-phenylalanyl-tRNA(Phe) + AMP + diphosphate + H(+)
- ProS, Prolyl-tRNA synthetase (COG0442; EC 6.1.1.15): CFNIH1_10650 (AHY11952.1, 572 aa)
  tRNA(Pro) + L-proline + ATP = L-prolyl-tRNA(Pro) + AMP + diphosphate
- SerS, Seryl-tRNA synthetase (COG0172; EC 6.1.1.11): CFNIH1_14505 (AHY12682.1, 430 aa)
  (1) tRNA(Ser) + L-serine + ATP = L-seryl-tRNA(Ser) + AMP + diphosphate + H(+). (2) tRNA(Sec) + L-serine + ATP = L-seryl-tRNA(Sec) + AMP + diphosphate + H(+)
- TrpS, Tryptophanyl-tRNA synthetase (COG0180; EC 6.1.1.2): CFNIH1_04590 (AHY10817.1, 334 aa), CFNIH1_17070 (AHY13171.1, 334 aa)
  tRNA(Trp) + L-tryptophan + ATP = L-tryptophyl-tRNA(Trp) + AMP + diphosphate + H(+)
- TyrS, Tyrosyl-tRNA synthetase (COG0162; EC 6.1.1.1): CFNIH1_17260 (AHY13206.1, 424 aa)
  tRNA(Tyr) + L-tyrosine + ATP = L-tyrosyl-tRNA(Tyr) + AMP + diphosphate + H(+)
- ThrS, Threonyl-tRNA synthetase (COG0441; EC 6.1.1.3): CFNIH1_16615 (AHY13083.1, 642 aa)
  tRNA(Thr) + L-threonine + ATP = L-threonyl-tRNA(Thr) + AMP + diphosphate + H(+)
- ValS, Valyl-tRNA synthetase (COG0525; EC 6.1.1.9): CFNIH1_09065 (AHY11652.1, 951 aa)
  tRNA(Val) + L-valine + ATP = L-valyl-tRNA(Val) + AMP + diphosphate
Not found in this genome: GatA (COG0154), GatB (COG0064), GatC (COG0721), GRS1 (COG0423), LeuS (COG0495), LysS (COG1384), SepRS (COG2024)

Pathway or system: Aminoacyl-tRNA synthetases.
